Beta-carotene biosynthesis in Diaporthe ampelina

Class: Carotenoid biosynthesis. Proteins placed by automatic annotation (unreviewed entries).

Member: lycopene beta-cyclase (EC 5.5.1.19); 15-cis-phytoene synthase (EC 2.5.1.32). Genes: UCDDA912_g06801 (A0A0G2FF86)
  all-trans-lycopene = gamma-carotene [RHEA:32219]
  gamma-carotene = all-trans-beta-carotene [RHEA:32239]
  2 (2E,6E,10E)-geranylgeranyl diphosphate = 15-cis-phytoene + 2 diphosphate [RHEA:34475]
